Phenylacetate degradation in Ramlibacter montanisoli

Class: Aromatic compound metabolism. Proteins placed by automatic annotation (unreviewed entries).

Member: phenylacetate--CoA ligase (EC 6.2.1.30). Genes: HK415_20225 (A0A849KM39), paaF (HK415_16855, A0A849KRN7)
  2-phenylacetate + ATP + CoA = phenylacetyl-CoA + AMP + diphosphate [RHEA:20956]
